Other types of O-glycan biosynthesis - Kitasatospora camelliae
KEGG pathway kcm00514
Organism: Kitasatospora camelliae (Prokaryotes > Bacteria > Actinomycetota > Kitasatospora)
Projected from a reference pathway through KEGG orthologs, so not all of it need apply to this organism.
Only part of this genome's gene assignments is listed here.
Class: Metabolism > Glycan biosynthesis and metabolism

Reactions
  Dolichyl phosphate D-mannose + [Protein]-L-serine <=> Dolichyl phosphate + G13027 (R07620, EC 2.4.1.109). Catalysed by dolichyl-phosphate-mannose-protein mannosyltransferase: ABWK59_11000.
